Cell cycle organisation > cytokinesis > preprophase microtubule organization > microtubule orientation regulator (CLASP)
Malus domestica, MapMan bin assignment (PLAZA 5.0)

Identifier: 13.4.1.4
Parent bin: Cell cycle organisation > cytokinesis > preprophase microtubule organization

Genes assigned to this bin (2):
- MD05G1182800
- MD10G1170900
